Organism: Cyanidioschyzon merolae
Source: MapMan bin assignment (Mercator4 X4, Ensembl Plants 39)

Decarboxylase (1):
CYME_CMF072C

MapMan bin: Amino acid metabolism > biosynthesis > glutamate family > glutamate-derived amino acids > gamma-aminobutyrate (GABA)
Identifier: 4.1.1.1.3
Parent bin: Amino acid metabolism > biosynthesis > glutamate family > glutamate-derived amino acids
Child terms with annotated genes: Amino acid metabolism > biosynthesis > glutamate family > glutamate-derived amino acids > gamma-aminobutyrate (GABA) > glutamate decarboxylase (1)
